# Solute transport > carrier-mediated transport > DMT superfamily > NST-TPT group > nucleotide sugar transporter (GONST1/2/3/4)

Organism: Zostera marina
Source: MapMan bin assignment (PLAZA 5.0)

Genes assigned to this bin (5):
- Zosma01g12660
- Zosma01g24010
- Zosma02g04510
- Zosma05g07490
- Zosma05g10790

Identifier: 24.2.1.1.4
Parent bin: Solute transport > carrier-mediated transport > DMT superfamily > NST-TPT group
